Urea degradation in Streptomyces actuosus

Class: Nitrogen metabolism. Proteins placed by automatic annotation (unreviewed entries).

Sub-pathway: CO(2) and NH(3) from urea (urease route)
Step 1 of 1: urease (EC 3.5.1.5). Genes: ureB (DMT42_05185, A0A2U9NWS7), ureC (DMT42_05180, A0A2U9NWT0), ureA (DMT42_05190, A0A2U9NXK2), ureAB (DMT42_27565, A0A2U9P811), ureC (DMT42_27570, A0A2U9P9N6)
  urea + 2 H2O + H(+) = hydrogencarbonate + 2 NH4(+) [RHEA:20557]
